EMBL GEMs Actinomyces hordeovulneris DSM 20732: Central Metabolism
Organism: Actinomyces hordeovulneris DSM 20732
3 reactions and 6 genes.
The model file names no subsystems; reactions are grouped by the subsystem or pathway that their identifiers have in BiGG, VMH, KEGG or MetaCyc, so a group may be only a fragment of its pathway.

reaction | equation | compartment | EC | gene rule | PMID
FRD2rpp: Fumarate reductase / succinate dehydrogenase (irreversible) (periplasmic, membrane potential dissipating) | Menaquinone 8 [cytosol] + Succinate [cytosol] + 2 H+ [periplasm] => Fumarate [cytosol] + 2 H+ [cytosol] + Menaquinol 8 [cytosol] | several | - | WP_073822508.1 and WP_073822510.1 and WP_073822511.1 | -
INS2D: Inositol 2-dehydrogenase | Myo-Inositol + NAD+ => H+ + NADH + 2-Inosose | cytosol | 1.1.1.18 | WP_073823711.1 or WP_073823964.1 | -
PPDK: Pyruvate,phosphate dikinase. | ATP + Phosphate + Pyruvate => AMP + H+ + Phosphoenolpyruvate + Diphosphate | cytosol | 2.7.9.1 | WP_073822158.1 | -

Genes: WP_073822508.1, WP_073822510.1, WP_073822511.1, WP_073823711.1, WP_073823964.1, WP_073822158.1